MapMan bin: Protein biosynthesis > ribosome biogenesis > small ribosomal subunit (SSU) > SSU processome > pre-40S ribosomal subunit nuclear assembly > UtpB module > assembly factor (TOZ)
Species: Cucumis sativus
Database: MapMan bin assignment (MapMan store resource 536)
Identifier: 17.1.3.2.1.3.4
Parent bin: Protein biosynthesis > ribosome biogenesis > small ribosomal subunit (SSU) > SSU processome > pre-40S ribosomal subunit nuclear assembly > UtpB module

Genes assigned to this bin (1):
- csav3_1g037130
